One subsystem of AGORA2 Coprococcus comes ERR1022354, a genome-scale metabolic model of Coprococcus comes ERR1022354, version 2.01: 3 reactions and 4 genes.

1. 2-Oxobutanoate formate lyase, EC 2.3.1.54
   2-Oxobutanoate + CoA -> Formate + Propanoyl-CoA  (cytosol)
   Genes: ERR1022354.contigs.RAST.CDS.2046 or ERR1022354.contigs.RAST.CDS.2963
   MetaNetX MNXR3938

2. Phosphate acetyltransferase, EC 2.3.1.8
   phosphate + Propanoyl-CoA -> CoA + Propanoyl phosphate  (cytosol)
   Genes: ERR1022354.contigs.RAST.CDS.135
   MetaNetX MNXR4501

3. Propionate kinase, EC 2.7.2.1
   ADP + Propanoyl phosphate <-> ATP + Propionate  (cytosol)
   Genes: ERR1022354.contigs.RAST.CDS.495
   MetaNetX MNXR4375

Subsystem: Propanoate metabolism